Organism: Marchantia polymorpha
Source: MapMan bin assignment (MapMan store resource 538)

Assembly factor (1):
mapoly0042s0122

MinD-interacting factor (1):
mapoly0022s0159

Assembly factor (1):
mapoly0021s0017

Assembly factor (1):
mapoly0058s0047

MapMan bin: Cell division > plastid division > spatial regulation
Identifier: 13.5.2
Parent bin: Cell division > plastid division
Child terms with annotated genes: Cell division > plastid division > spatial regulation > assembly factor (MinD) (1); Cell division > plastid division > spatial regulation > MinD-interacting factor (MCD1) (1); Cell division > plastid division > spatial regulation > assembly factor (MinE) (1); Cell division > plastid division > spatial regulation > assembly factor (ARC3) (1)
